Staphylococcus xylosus M3628/09

Carbohydrate-active enzymes of this genome, by CAZy family (locus or protein name [GenBank protein]).
Taxonomy ID: 1288
Lineage: cellular organisms; Bacteria; Bacillati; Bacillota; Bacilli; Caryophanales; Staphylococcaceae; Staphylococcus
Glycoside Hydrolases (GH) in 22 proteins; GlycosylTransferases (GT) in 27 proteins; Carbohydrate Esterases (CE) in 2 proteins; Carbohydrate-Binding Modules (CBM) in 5 proteins

GH1 (2): ACT9T1_02670 [YAC66888.1]; ACT9T1_00345 (AscB) [YAC66443.1]
GH2 (2): ACT9T1_00465 [YAC66466.1]; ACT9T1_02260 (UidA) [YAC66811.1]
GH3 (1): ACT9T1_02265 [YAC66812.1]
GH4 (1): ACT9T1_12925 [YAC66280.1]
GH13 (2): ACT9T1_12265 (TreC) [YAC66155.1]; ACT9T1_06685 [YAC67606.1]
GH25 (1): ACT9T1_12885 [YAC66272.1]
GH32 (2): ACT9T1_00225 [YAC66420.1]; ACT9T1_04455 [YAC67219.1]
GH73 (4): ACT9T1_05405 [YAC67366.1]; ACT9T1_09315 [YAC65610.1]; ACT9T1_13490 [YAC67721.1]; ACT9T1_03240 [YAC66995.1]
GH120 (1): ACT9T1_00130 [YAC66402.1]
GH170 (1): ACT9T1_03195 [YAC66987.1]
GHnc (5): ACT9T1_02600 (fragment) [YAC66874.1]; ACT9T1_04190 (fragment) [YAC67171.1]; ACT9T1_01775 (AryK) [YAC66714.1]; ACT9T1_00680 [YAC66506.1]; ACT9T1_00675 [YAC66505.1]
GT1 (1): ACT9T1_00090 [YAC66396.1]
GT2 (12): ACT9T1_10685 [YAC65873.1]; ACT9T1_13340 [YAC66360.1]; ACT9T1_01975 [YAC66754.1]; ACT9T1_00540 [YAC66480.1]; ACT9T1_08480 [YAC65454.1]; ACT9T1_07400 [YAC65250.1]; ACT9T1_07395 [YAC65249.1]; ACT9T1_05305 [YAC67641.1]; ACT9T1_00300 [YAC66434.1]; ACT9T1_11010 [YAC65938.1]; ACT9T1_01195 [YAC66606.1]; ACT9T1_13350 [YAC66362.1]
GT4 (3): ACT9T1_07380 [YAC65246.1]; ACT9T1_02915 [YAC66936.1]; ACT9T1_06885 (BshA) [YAC65149.1]
GT26 (1): ACT9T1_11030 (TarA) [YAC65942.1]
GT28 (2): ACT9T1_09455 [YAC65635.1]; ACT9T1_07060 [YAC65183.1]
GT51 (3): ACT9T1_04825 (SgtB) [YAC67290.1]; ACT9T1_06925 [YAC65157.1]; ACT9T1_05605 [YAC67402.1]
GT119 (4): ACT9T1_09000 (FtsW) [YAC65548.1]; ACT9T1_04245 [YAC67182.1]; ACT9T1_13130 [YAC66320.1]; ACT9T1_05115 [YAC67318.1]
GTnc (1): ACT9T1_11745 [YAC66077.1]
CE9 (1): ACT9T1_10700 (NagA) [YAC65876.1]
CEnc (1): ACT9T1_11700 [YAC66069.1]
CBM50 (1): ACT9T1_06785 (EbpS) [YAC65130.1]
CBM50+CBM50 (2): ACT9T1_10905 [YAC65917.1]; ACT9T1_10430 [YAC65823.1]
CBM50+CBM50+CBM50 (2): ACT9T1_12840 [YAC66263.1]; ACT9T1_12320 [YAC66165.1]